Ascorbate and aldarate metabolism - Orbus wheelerorum
KEGG pathway owh00053
Organism: Orbus wheelerorum (Prokaryotes > Bacteria > other Gammaproteobacteria > Orbus)
Projected from a reference pathway through KEGG orthologs, so not all of it need apply to this organism.
Class: Metabolism > Carbohydrate metabolism

[Ascorbate degradation, ascorbate => D-xylulose-5P (module M00550, complete in this genome)]
Step 1: Ascorbate => L-Ascorbate 6-phosphate. Protein N(pi)-phospho-L-histidine + Ascorbate <=> Protein histidine + L-Ascorbate 6-phosphate (R07671, EC 2.7.1.194). Catalysed by ascorbate PTS system EIIA or EIIAB component: RHO14_09515, RHO14_11425; ascorbate PTS system EIIB component: RHO14_09520, RHO14_11420; ascorbate PTS system EIIC component: RHO14_11415.
Step 2: L-Ascorbate 6-phosphate => 3-Dehydro-L-gulonate 6-phosphate. L-Ascorbate 6-phosphate + H2O <=> 3-Dehydro-L-gulonate 6-phosphate (R07677, EC 3.1.1.-). Catalysed by L-ascorbate 6-phosphate lactonase: ulaG (RHO14_09530).
Step 3: 3-Dehydro-L-gulonate 6-phosphate => L-Xylulose 5-phosphate. 3-Dehydro-L-gulonate 6-phosphate + H+ <=> L-Xylulose 5-phosphate + CO2 (R07125, EC 4.1.1.85). Catalysed by 3-dehydro-L-gulonate-6-phosphate decarboxylase: RHO14_09505.
Step 4: L-Xylulose 5-phosphate => L-Ribulose 5-phosphate. L-Ribulose 5-phosphate <=> L-Xylulose 5-phosphate (R03244, EC 5.1.3.22). Catalysed by L-ribulose-5-phosphate 3-epimerase: RHO14_09500.
Step 5: L-Ribulose 5-phosphate <=> D-Xylulose 5-phosphate (R05850, EC 5.1.3.4). Catalysed by L-ribulose-5-phosphate 4-epimerase: RHO14_09510.

[Further reactions]
* D-Glucarate <=> 5-Dehydro-4-deoxy-D-glucarate. D-Glucarate <=> 5-Dehydro-4-deoxy-D-glucarate + H2O (R02752, EC 4.2.1.40). Catalysed by glucarate dehydratase: gudD (RHO14_01810).
* 5-Dehydro-4-deoxy-D-glucarate <=> 2-Hydroxy-3-oxopropanoate + Pyruvate. 5-Dehydro-4-deoxy-D-glucarate <=> Pyruvate + 2-Hydroxy-3-oxopropanoate (R02754, EC 4.1.2.20). Catalysed by 2-dehydro-3-deoxyglucarate aldolase: garL (RHO14_01805).
* 2-Hydroxy-3-oxopropanoate + Pyruvate <=> 2-Dehydro-3-deoxy-D-glucarate (R03277, EC 4.1.2.20). Catalysed by 2-dehydro-3-deoxyglucarate aldolase: garL.
* D-Glucarate <=> 2-Dehydro-3-deoxy-D-glucarate. D-Glucarate <=> 2-Dehydro-3-deoxy-D-glucarate + H2O (R08056, EC 4.2.1.40). Catalysed by glucarate dehydratase: gudD.
* D-Galactarate <=> 5-Dehydro-4-deoxy-D-glucarate. D-Galactarate <=> 5-Dehydro-4-deoxy-D-glucarate + H2O (R05608, EC 4.2.1.42). Catalysed by galactarate dehydratase: garD (RHO14_01825).

[Modules complete in this genome]
* Ascorbate degradation, ascorbate => D-xylulose-5P (M00550)
